A KEGG organism pathway
Organism: Demequina capsici (Prokaryotes > Bacteria > Actinomycetota > Demequina)
The steps and any description are KEGG's general ones. This genome's genes are matched to them by orthology.

[Genes]
  RN607_14410: peptidylprolyl isomerase [K03767; EC 5.2.1.8]

This pathway is Viral life cycle - HIV-1 - Demequina capsici.
KEGG pathway dcp03250
Class: Genetic Information Processing > Information processing in viruses
